Organism: Arenimonas malthae CC-JY-1. Proteins placed by automatic annotation (unreviewed entries).

Sub-pathway: isopentenyl diphosphate from 1-deoxy-D-xylulose 5-phosphate
Step 1 of 6: 1-deoxy-D-xylulose-5-phosphate reductoisomerase (EC 1.1.1.267). Genes: dxr (N790_06605, A0A091B9B7)
  2-C-methyl-D-erythritol 4-phosphate + NADP(+) = 1-deoxy-D-xylulose 5-phosphate + NADPH + H(+) [RHEA:13717]
Step 2 of 6: 2-C-methyl-D-erythritol 4-phosphate cytidylyltransferase (EC 2.7.7.60). Genes: ispD (N790_11325, A0A091AU86)
  2-C-methyl-D-erythritol 4-phosphate + CTP + H(+) = 4-CDP-2-C-methyl-D-erythritol + diphosphate [RHEA:13429]
Step 3 of 6: 4-(cytidine 5'-diphospho)-2-C-methyl-D-erythritol kinase (EC 2.7.1.148). Genes: ispE (N790_14375, A0A091BLK6)
  4-CDP-2-C-methyl-D-erythritol + ATP = 4-CDP-2-C-methyl-D-erythritol 2-phosphate + ADP + H(+) [RHEA:18437]
Step 4 of 6: 2-C-methyl-D-erythritol 2,4-cyclodiphosphate synthase (EC 4.6.1.12). Genes: ispF (N790_11330, A0A091ARG2)
  4-CDP-2-C-methyl-D-erythritol 2-phosphate = 2-C-methyl-D-erythritol 2,4-cyclic diphosphate + CMP [RHEA:23864]
Step 5 of 6: (E)-4-hydroxy-3-methylbut-2-enyl-diphosphate synthase (flavodoxin) (EC 1.17.7.3). Genes: ispG (N790_06995, A0A091BB41)
  (2E)-4-hydroxy-3-methylbut-2-enyl diphosphate + oxidized [flavodoxin] + H2O + 2 H(+) = 2-C-methyl-D-erythritol 2,4-cyclic diphosphate + reduced [flavodoxin] [RHEA:43604]
Step 6 of 6: 4-hydroxy-3-methylbut-2-enyl diphosphate reductase (EC 1.17.7.4). Genes: ispH (N790_10305, A0A091AY12)
  dimethylallyl diphosphate + 2 oxidized [2Fe-2S]-[ferredoxin] + H2O = (2E)-4-hydroxy-3-methylbut-2-enyl diphosphate + 2 reduced [2Fe-2S]-[ferredoxin] + 2 H(+) [RHEA:24825]
  isopentenyl diphosphate + 2 oxidized [2Fe-2S]-[ferredoxin] + H2O = (2E)-4-hydroxy-3-methylbut-2-enyl diphosphate + 2 reduced [2Fe-2S]-[ferredoxin] + 2 H(+) [RHEA:24488]

Pathway: isopentenyl diphosphate biosynthesis via DXP pathway (isoprenoid biosynthesis) in Arenimonas malthae CC-JY-1.
